Phospholipid metabolism in Pseudotabrizicola alkalilacus

Class: Lipid metabolism. Proteins placed by automatic annotation (unreviewed entries).

Member: acyl phosphate:glycerol-3-phosphate acyltransferase (EC 2.3.1.275). Genes: plsY (D1012_13945, A0A411Z135)
  an acyl phosphate + sn-glycerol 3-phosphate = a 1-acyl-sn-glycero-3-phosphate + phosphate [RHEA:34075]
Member: phosphate acyltransferase (EC 2.3.1.274). Genes: plsX (D1012_16570, A0A411YYZ6)
  a fatty acyl-[ACP] + phosphate = an acyl phosphate + holo-[ACP] [RHEA:42292]
